Pathway: Histidine metabolism - Microvirga terrae
KEGG pathway mtez00340
Organism: Microvirga terrae (Prokaryotes > Bacteria > Alphaproteobacteria > Microvirga)
The steps and any description are KEGG's general ones. This genome's genes are matched to them by orthology.
Only part of this genome's gene assignments is listed here.
Class: Metabolism > Amino acid metabolism

## Histidine biosynthesis, PRPP => histidine (module M00026, complete in this genome)
1. 5-Phospho-alpha-D-ribose 1-diphosphate <=> 1-(5-Phospho-D-ribosyl)-ATP. 1-(5-Phospho-D-ribosyl)-ATP + Diphosphate <=> ATP + 5-Phospho-alpha-D-ribose 1-diphosphate (R01071, EC 2.4.2.17). Catalysed by ATP phosphoribosyltransferase: hisG (HPT29_020055).
2. 1-(5-Phospho-D-ribosyl)-ATP => Phosphoribosyl-AMP. 1-(5-Phospho-D-ribosyl)-ATP + H2O <=> Phosphoribosyl-AMP + Diphosphate (R04035, EC 3.6.1.31). Catalysed by phosphoribosyl-ATP pyrophosphohydrolase: HPT29_001050.
3. Phosphoribosyl-AMP => 5-(5-Phospho-D-ribosylaminoformimino)-1-(5-phosphoribosyl)-imidazole-4-carboxamide. Phosphoribosyl-AMP + H2O <=> 5-(5-Phospho-D-ribosylaminoformimino)-1-(5-phosphoribosyl)-imidazole-4-carboxamide (R04037, EC 3.5.4.19). Catalysed by phosphoribosyl-AMP cyclohydrolase: hisI (HPT29_008990).
4. 5-(5-Phospho-D-ribosylaminoformimino)-1-(5-phosphoribosyl)-imidazole-4-carboxamide <=> N-(5'-Phospho-D-1'-ribulosylformimino)-5-amino-1-(5''-phospho-D-ribosyl)-4-imidazolecarboxamide (R04640, EC 5.3.1.16). Catalysed by phosphoribosylformimino-5-aminoimidazole carboxamide ribotide isomerase: hisA (HPT29_001035).
5. N-(5'-Phospho-D-1'-ribulosylformimino)-5-amino-1-(5''-phospho-D-ribosyl)-4-imidazolecarboxamide => D-erythro-1-(Imidazol-4-yl)glycerol 3-phosphate. N-(5'-Phospho-D-1'-ribulosylformimino)-5-amino-1-(5''-phospho-D-ribosyl)-4-imidazolecarboxamide + L-Glutamine <=> D-erythro-1-(Imidazol-4-yl)glycerol 3-phosphate + 1-(5'-Phosphoribosyl)-5-amino-4-imidazolecarboxamide + L-Glutamate (R04558, EC 4.3.2.10). Catalysed by imidazole glycerol-phosphate synthase subunit HisF: hisF (HPT29_001040); imidazole glycerol-phosphate synthase subunit HisH: hisH (HPT29_001030).
6. D-erythro-1-(Imidazol-4-yl)glycerol 3-phosphate => 3-(Imidazol-4-yl)-2-oxopropyl phosphate. D-erythro-1-(Imidazol-4-yl)glycerol 3-phosphate <=> 3-(Imidazol-4-yl)-2-oxopropyl phosphate + H2O (R03457, EC 4.2.1.19). Catalysed by imidazoleglycerol-phosphate dehydratase: hisB (HPT29_001020).
7. 3-(Imidazol-4-yl)-2-oxopropyl phosphate <=> L-Histidinol phosphate. L-Histidinol phosphate + 2-Oxoglutarate <=> 3-(Imidazol-4-yl)-2-oxopropyl phosphate + L-Glutamate (R03243, EC 2.6.1.9). Catalysed by histidinol-phosphate aminotransferase: hisC (HPT29_002810), HPT29_027320.
8. L-Histidinol phosphate => L-Histidinol. L-Histidinol phosphate + H2O <=> L-Histidinol + Orthophosphate (R03013, EC 3.1.3.15). Catalysed by histidinol-phosphatase: hisN (HPT29_022050).
9. L-Histidinol => L-Histidinal. L-Histidinol + NAD+ <=> L-Histidinal + NADH + H+ (R03012, EC 1.1.1.23). Catalysed by histidinol dehydrogenase: hisD (HPT29_020685).
10. L-Histidinal => L-Histidine. L-Histidinal + H2O + NAD+ <=> L-Histidine + NADH + H+ (R01163, EC 1.1.1.23). Catalysed by histidinol dehydrogenase: hisD.

## Histidine degradation, histidine => N-formiminoglutamate => glutamate (module M00045, complete in this genome)
1. L-Histidine => Urocanate. L-Histidine <=> Urocanate + Ammonia (R01168, EC 4.3.1.3). Catalysed by histidine ammonia-lyase: hutH (HPT29_016585), HPT29_023875.
2. Urocanate => 4-Imidazolone-5-propanoate. 4-Imidazolone-5-propanoate <=> Urocanate + H2O (R02914, EC 4.2.1.49). Catalysed by urocanate hydratase: HPT29_016595.
3. 4-Imidazolone-5-propanoate => N-Formimino-L-glutamate. 4-Imidazolone-5-propanoate + H2O <=> N-Formimino-L-glutamate (R02288, EC 3.5.2.7). Catalysed by imidazolonepropionase: hutI (HPT29_016580).
4. N-Formimino-L-glutamate => N-Formyl-L-glutamate. N-Formimino-L-glutamate + H2O <=> N-Formyl-L-glutamate + Ammonia (R02286, EC 3.5.3.13). Catalysed by formimidoylglutamate deiminase: HPT29_016575.
5. N-Formyl-L-glutamate => L-Glutamate. N-Formyl-L-glutamate + H2O <=> Formate + L-Glutamate (R00525, EC 3.5.1.68). Catalysed by N-formylglutamate deformylase: hutG (HPT29_016590).

## Further reactions
  L-Glutamate + L-Cysteine => gamma-L-Glutamyl-L-cysteine. ATP + L-Glutamate + L-Cysteine <=> ADP + Orthophosphate + gamma-L-Glutamyl-L-cysteine (R00894, EC 6.3.2.2). Catalysed by glutamate---cysteine ligase: HPT29_019860.
  Imidazole-4-acetaldehyde => Imidazole-4-acetate. Imidazole-4-acetaldehyde + NAD+ + H2O <=> Imidazole-4-acetate + NADH + H+ (R04065, EC 1.2.1.3). Catalysed by aldehyde dehydrogenase (NAD+): HPT29_016180.
  N-Methylhistamine => Methylimidazole acetaldehyde. N-Methylhistamine + H2O + Oxygen <=> Methylimidazole acetaldehyde + Ammonia + Hydrogen peroxide (R04674, EC 1.4.3.4). Catalysed by monoamine oxidase: HPT29_014870.

## Modules complete in this genome
  Histidine biosynthesis, PRPP => histidine (M00026)
  Histidine degradation, histidine => N-formiminoglutamate => glutamate (M00045)
